# Vesicle trafficking > Golgi-ER retrograde trafficking > vesicle tethering > DSL1 tethering complex

Organism: Coffea canephora
Source: MapMan bin assignment (PLAZA 5.0)

Vesicle trafficking > Golgi-ER retrograde trafficking > vesicle tethering > DSL1 tethering complex > component MAG2 (1):
- Cc04_g17070

Vesicle trafficking > Golgi-ER retrograde trafficking > vesicle tethering > DSL1 tethering complex > component MIP1 (1):
Cc00_g21460

Vesicle trafficking > Golgi-ER retrograde trafficking > vesicle tethering > DSL1 tethering complex > component MIP2 (1):
Cc02_g01170

Vesicle trafficking > Golgi-ER retrograde trafficking > vesicle tethering > DSL1 tethering complex > component MIP3 (1):
- Cc05_g08450

Identifier: 22.2.3.2
Parent bin: Vesicle trafficking > Golgi-ER retrograde trafficking > vesicle tethering
Child terms with annotated genes: Vesicle trafficking > Golgi-ER retrograde trafficking > vesicle tethering > DSL1 tethering complex > component MAG2 (1); Vesicle trafficking > Golgi-ER retrograde trafficking > vesicle tethering > DSL1 tethering complex > component MIP1 (1); Vesicle trafficking > Golgi-ER retrograde trafficking > vesicle tethering > DSL1 tethering complex > component MIP2 (1); Vesicle trafficking > Golgi-ER retrograde trafficking > vesicle tethering > DSL1 tethering complex > component MIP3 (1)
